Fatty acid beta-oxidation in Pseudoroseicyclus aestuarii

Class: Lipid metabolism. Proteins placed by automatic annotation (unreviewed entries).

Member: 3-hydroxyacyl-CoA dehydrogenase (EC 1.1.1.35). Genes: DFP88_101602 (A0A318TC95)
  a (3S)-3-hydroxyacyl-CoA + NAD(+) = a 3-oxoacyl-CoA + NADH + H(+) [RHEA:22432]
